# Nyap2
Organism: Mus musculus (translated from human by orthology)
Identifier: Q8BM65
Protein name: Neuronal tyrosine-phosphorylated phosphoinositide-3-kinase adapter 2

Regulation collected from pathway and interaction resources:
- Phosphorylation at Tyr277 by Fyn [PhosphoSite]
- Phosphorylation at Tyr300 by Fyn [PhosphoSite]